Methylglyoxal degradation in Amazona aestiva

Class: Secondary metabolite metabolism. Proteins placed by automatic annotation (unreviewed entries).

Sub-pathway: (R)-lactate from methylglyoxal
Step 1 of 2: lactoylglutathione lyase (EC 4.4.1.5). Genes: AAES_126055 (A0A0Q3PMZ0)
  (R)-S-lactoylglutathione = methylglyoxal + glutathione [RHEA:19069]
